# Citrate cycle (TCA cycle) - Cyanobacterium aponinum
KEGG pathway can00020
Organism: Cyanobacterium aponinum (Prokaryotes > Bacteria > Cyanobacteriota > Cyanobacterium)
The steps and any description are KEGG's general ones. This genome's genes are matched to them by orthology.
Class: Metabolism > Carbohydrate metabolism

The citrate cycle (TCA cycle, Krebs cycle) is an important aerobic pathway for the final steps of the oxidation of carbohydrates and fatty acids. The cycle starts with acetyl-CoA, the activated form of acetate, derived from glycolysis and pyruvate oxidation for carbohydrates and from beta oxidation of fatty acids. The two-carbon acetyl group in acetyl-CoA is transferred to the four-carbon compound of oxaloacetate to form the six-carbon compound of citrate. In a series of reactions two carbons in citrate are oxidized to CO2 and the reaction pathway supplies NADH for use in the oxidative phosphorylation and other metabolic processes. The pathway also supplies important precursor metabolites including 2-oxoglutarate. At the end of the cycle the remaining four-carbon part is transformed back to oxaloacetate. According to the genome sequence data, many organisms seem to lack genes for the full cycle, but contain genes for specific segments.

## Citrate cycle, first carbon oxidation, oxaloacetate => 2-oxoglutarate (module M00010, complete in this genome)
1. Oxaloacetate + Acetyl-CoA <=> Citrate. Citrate + CoA <=> Acetyl-CoA + H2O + Oxaloacetate (R00351, EC 2.3.3.1, 2.3.3.5). Catalysed by citrate synthase: Cyan10605_0126.
2. Citrate <=> Isocitrate. Citrate <=> cis-Aconitate + H2O (R01325, EC 4.2.1.3). Catalysed by aconitate hydratase 2 / 2-methylisocitrate dehydratase: Cyan10605_1642. Then: Isocitrate <=> cis-Aconitate + H2O (R01900, EC 4.2.1.3). Catalysed by aconitate hydratase 2 / 2-methylisocitrate dehydratase: Cyan10605_1642. Alternatively: Citrate <=> Isocitrate (R01324, EC 4.2.1.3). Catalysed by aconitate hydratase 2 / 2-methylisocitrate dehydratase: Cyan10605_1642.
3. Isocitrate => 2-Oxoglutarate. Isocitrate + NADP+ <=> Oxalosuccinate + NADPH + H+ (R01899, EC 1.1.1.42). Catalysed by isocitrate dehydrogenase: Cyan10605_1881. Then: Oxalosuccinate <=> 2-Oxoglutarate + CO2 (R00268, EC 1.1.1.42). Catalysed by isocitrate dehydrogenase: Cyan10605_1881. Alternatively: Isocitrate + NADP+ <=> 2-Oxoglutarate + CO2 + NADPH + H+ (R00267, EC 1.1.1.42). Catalysed by isocitrate dehydrogenase: Cyan10605_1881.

## Pyruvate oxidation, pyruvate => acetyl-CoA (module M00307, complete in this genome)
1. Pyruvate + Thiamin diphosphate => 2-(alpha-Hydroxyethyl)thiamine diphosphate. Pyruvate + Thiamin diphosphate <=> 2-(alpha-Hydroxyethyl)thiamine diphosphate + CO2 (R00014, EC 1.2.4.1). Catalysed by pyruvate dehydrogenase E1 component subunit alpha: Cyan10605_1421; pyruvate dehydrogenase E1 component subunit beta: Cyan10605_2734.
2. 2-(alpha-Hydroxyethyl)thiamine diphosphate + Enzyme N6-(lipoyl)lysine <=> [Dihydrolipoyllysine-residue acetyltransferase] S-acetyldihydrolipoyllysine + Thiamin diphosphate (R03270, EC 1.2.4.1). Catalysed by pyruvate dehydrogenase E1 component subunit alpha: Cyan10605_1421; pyruvate dehydrogenase E1 component subunit beta: Cyan10605_2734.
3. [Dihydrolipoyllysine-residue acetyltransferase] S-acetyldihydrolipoyllysine <=> Acetyl-CoA + Enzyme N6-(dihydrolipoyl)lysine. Acetyl-CoA + Enzyme N6-(dihydrolipoyl)lysine <=> CoA + [Dihydrolipoyllysine-residue acetyltransferase] S-acetyldihydrolipoyllysine (R02569, EC 2.3.1.12). Catalysed by pyruvate dehydrogenase E2 component (dihydrolipoyllysine-residue acetyltransferase): Cyan10605_3401.
* Alternative to steps 1-3: Pyruvate => Acetyl-CoA. Pyruvate + CoA + NAD+ <=> Acetyl-CoA + CO2 + NADH + H+ (R00209, EC 1.2.1.104). Catalysed by pyruvate dehydrogenase E1 component subunit alpha: Cyan10605_1421; pyruvate dehydrogenase E1 component subunit beta: Cyan10605_2734; dihydrolipoyl dehydrogenase: Cyan10605_1726; pyruvate dehydrogenase E2 component (dihydrolipoyllysine-residue acetyltransferase): Cyan10605_3401.
4. Enzyme N6-(dihydrolipoyl)lysine <=> Enzyme N6-(lipoyl)lysine. Enzyme N6-(dihydrolipoyl)lysine + NAD+ <=> Enzyme N6-(lipoyl)lysine + NADH + H+ (R07618, EC 1.8.1.4). Catalysed by dihydrolipoyl dehydrogenase: Cyan10605_1726.

## Citrate cycle (TCA cycle, Krebs cycle) (module M00009, partly present)
1. Acetyl-CoA + Oxaloacetate <=> Citrate. Reaction R00351 (Cyan10605_0126), as in step 1 of module M00010.
2. Citrate <=> Isocitrate. Reaction R01325 (Cyan10605_1642), as in step 2 of module M00010. Then: Reaction R01900 (Cyan10605_1642), as in step 2 of module M00010. Alternatively: Reaction R01324 (Cyan10605_1642), as in step 2 of module M00010.
3. Isocitrate => 2-Oxoglutarate. Reaction R01899 (Cyan10605_1881), as in step 3 of module M00010. Then: Reaction R00268 (Cyan10605_1881), as in step 3 of module M00010. Alternatively: Reaction R00267 (Cyan10605_1881), as in step 3 of module M00010.
4. 2-Oxoglutarate + Enzyme N6-(lipoyl)lysine => [Dihydrolipoyllysine-residue succinyltransferase] S-succinyldihydrolipoyllysine. Reaction R00621 then R03316 or R01700. No gene is listed for this step.
5. [Dihydrolipoyllysine-residue succinyltransferase] S-succinyldihydrolipoyllysine <=> Succinyl-CoA + Enzyme N6-(dihydrolipoyl)lysine. Reaction R02570. No gene is listed for this step.
6. Enzyme N6-(dihydrolipoyl)lysine <=> Enzyme N6-(lipoyl)lysine. Reaction R07618 (Cyan10605_1726), as in step 4 of module M00307.
7. Succinyl-CoA <=> Succinate. ATP + Succinate + CoA <=> ADP + Orthophosphate + Succinyl-CoA (R00405, EC 6.2.1.5). Catalysed by succinyl-CoA synthetase alpha subunit: Cyan10605_0749; succinyl-CoA synthetase beta subunit: Cyan10605_1126.
8. Succinate <=> Fumarate. Quinone + Succinate <=> Hydroquinone + Fumarate (R02164, EC 1.3.5.1). Catalysed by succinate dehydrogenase flavoprotein subunit: Cyan10605_2763; succinate dehydrogenase iron-sulfur subunit: Cyan10605_0761; succinate dehydrogenase cytochrome b subunit: Cyan10605_0341.
9. Fumarate <=> (S)-Malate. (S)-Malate <=> Fumarate + H2O (R01082, EC 4.2.1.2). Catalysed by fumarate hydratase, class II: Cyan10605_1183.
10. (S)-Malate => Oxaloacetate. Reaction R00342 or R00361. No gene is listed for this step.

## Compounds on the reference map, across all species
Pyruvate; Acetyl-CoA; 2-Oxoglutarate; Oxaloacetate; Succinate; Thiamin diphosphate; Phosphoenolpyruvate; Succinyl-CoA; Fumarate; (S)-Malate; Citrate; Isocitrate; cis-Aconitate; 2-(alpha-Hydroxyethyl)thiamine diphosphate; Oxalosuccinate; 3-Carboxy-1-hydroxypropyl-ThPP; Enzyme N6-(lipoyl)lysine; Enzyme N6-(dihydrolipoyl)lysine; [Dihydrolipoyllysine-residue succinyltransferase] S-succinyldihydrolipoyllysine; [Dihydrolipoyllysine-residue acetyltransferase] S-acetyldihydrolipoyllysine

## Modules complete in this genome
* Citrate cycle, first carbon oxidation, oxaloacetate => 2-oxoglutarate (M00010)
* Pyruvate oxidation, pyruvate => acetyl-CoA (M00307)

## Related pathways
* Glycolysis / Gluconeogenesis; Ascorbate and aldarate metabolism; Fatty acid biosynthesis; Fatty acid degradation; Oxidative phosphorylation; Arginine biosynthesis; Alanine, aspartate and glutamate metabolism; Valine, leucine and isoleucine degradation; Tyrosine metabolism; D-Amino acid metabolism; Glyoxylate and dicarboxylate metabolism
